Pathway: Glycerolipid metabolism - Corynebacterium diphtheriae HC03
KEGG pathway cdr00561
Organism: Corynebacterium diphtheriae HC03 (Prokaryotes > Bacteria > Actinomycetota > Corynebacterium)
Genes are placed on KEGG's reference pathway by orthology. The organism may not use every step.
Class: Metabolism > Lipid metabolism

Reactions
* 1-Acyl-sn-glycerol 3-phosphate => Phosphatidate. Phosphatidate + CoA <=> 1-Acyl-sn-glycerol 3-phosphate + Acyl-CoA (R02241, EC 2.3.1.51). Catalysed by 1-acyl-sn-glycerol-3-phosphate acyltransferase: plsC (CDHC03_1530).
* 1,2-Diacyl-sn-glycerol => Triacylglycerol. Triacylglycerol + CoA <=> 1,2-Diacyl-sn-glycerol + Acyl-CoA (R02251, EC 2.3.1.20). Catalysed by diacylglycerol O-acyltransferase / trehalose O-mycolyltransferase / mycolyltransferase Ag85: cmtB (CDHC03_2080).
* sn-Glycerol 3-phosphate => Glycerol. sn-Glycerol 3-phosphate + H2O <=> Glycerol + Orthophosphate (R00841, EC 3.1.3.21). Catalysed by glycerol-1-phosphatase: CDHC03_1082.
* Glycerol => sn-Glycerol 3-phosphate. ATP + Glycerol <=> ADP + sn-Glycerol 3-phosphate (R00847, EC 2.7.1.30). Catalysed by glycerol kinase: glpK (CDHC03_2117).
* D-Glycerate => 2-Phospho-D-glycerate. D-Glycerate + ATP <=> 2-Phospho-D-glycerate + ADP (R08572, EC 2.7.1.165). Catalysed by glycerate 2-kinase: CDHC03_1461.

Compounds on the reference map, across all species
UDP-glucose; Acyl-CoA; sn-Glycerol 3-phosphate; D-Glucose 1-phosphate; Glycerone phosphate; Glycerol; Fatty acid; Acyl-[acyl-carrier protein]; Glycerone; 3-Phospho-D-glycerate; D-Glycerate; Phosphatidate; Triacylglycerol; D-Glyceraldehyde; 2-Phospho-D-glycerate; 1,2-Diacyl-sn-glycerol; 1-Acyl-sn-glycerol 3-phosphate; 3-Hydroxypropanal; 1-Acylglycerol; Acyl phosphate; Propane-1,3-diol; 1,2-Diacyl-3-beta-D-galactosyl-sn-glycerol; 3-D-Glucosyl-1,2-diacylglycerol; 2-Acyl-3-O-(beta-D-galactosyl)-sn-glycerol; 1,2-Diacyl-3-[3-(alpha-D-N-acetylneuraminyl)-beta-D-galactosyl]-sn-glycerol; 3-beta-D-Galactosyl-sn-glycerol; Digalactosyl-diacylglycerol; Acyl1-monogalactosyl-diacylglycerol; Diglucosyldiacylglycerol; Glycerophosphoglycoglycerolipid; Lipoteichoic acid; 1,2-Diacyl-3-alpha-D-glucosyl-sn-glycerol; alpha-Kojibiosyldiacylglycerol; UDP-6-sulfoquinovose; Sulfoquinovosyldiacylglycerol; Glycerophosphoglycoglycerolipid; Lipoteichoic acid; 1,2-Diacyl-3-O-[beta-D-galactosyl-(1->6)-beta-D-galactosyl]-sn-glycerol

Related pathways
* Glycolysis / Gluconeogenesis; Fatty acid degradation; Glycerophospholipid metabolism
